Glyoxylate and dicarboxylate metabolism - Staphylococcus pasteuri
KEGG pathway spas00630
Organism: Staphylococcus pasteuri (Prokaryotes > Bacteria > Bacilli > Staphylococcus)
Genes are placed on KEGG's reference pathway by orthology. The organism may not use every step.
Class: Metabolism > Carbohydrate metabolism

Glyoxylate cycle (module M00012, partly present):
1. Acetyl-CoA + Oxaloacetate <=> Citrate. Citrate + CoA <=> Acetyl-CoA + H2O + Oxaloacetate (R00351, EC 2.3.3.1, 2.3.3.5). Catalysed by citrate synthase: STP1_0255.
2. Citrate <=> cis-Aconitate. Citrate <=> cis-Aconitate + H2O (R01325, EC 4.2.1.3). Catalysed by aconitate hydratase: STP1_2380.
3. cis-Aconitate <=> Isocitrate. Isocitrate <=> cis-Aconitate + H2O (R01900, EC 4.2.1.3). Catalysed by aconitate hydratase: STP1_2380.
4. Isocitrate => Glyoxylate. Reaction R00479. No gene is listed for this step.
5. Acetyl-CoA + Glyoxylate => (S)-Malate. Reaction R00472 or R00473 then R10612. No gene is listed for this step.
6. (S)-Malate <=> Oxaloacetate. (S)-Malate + NAD+ <=> Oxaloacetate + NADH + H+ (R00342, EC 1.1.1.37). Catalysed by malate dehydrogenase: STP1_1779.

Further reactions:
Acetyl-CoA => Acetoacetyl-CoA. 2 Acetyl-CoA <=> CoA + Acetoacetyl-CoA (R00238, EC 2.3.1.9). Catalysed by acetyl-CoA C-acetyltransferase: STP1_1451.
2-Phosphoglycolate => Glycolate. 2-Phosphoglycolate + H2O <=> Glycolate + Orthophosphate (R01334, EC 3.1.3.18). Catalysed by phosphoglycolate phosphatase: STP1_1644.
Hydrogen peroxide => Oxygen. 2 Hydrogen peroxide <=> Oxygen + 2 H2O (R00009, EC 1.11.1.6). Catalysed by catalase: STP1_2363.
Glycine => L-Serine. 5,10-Methylenetetrahydrofolate + Glycine + H2O <=> Tetrahydrofolate + L-Serine (R00945, EC 2.1.2.1). Catalysed by glycine hydroxymethyltransferase: STP1_0547.
Hydroxypyruvate => D-Glycerate. D-Glycerate + NAD+ <=> Hydroxypyruvate + NADH + H+ (R01388, EC 1.1.1.26). Catalysed by glyoxylate reductase: STP1_2006.
Glycine => Ammonia. Glycine + Tetrahydrofolate + NAD+ <=> 5,10-Methylenetetrahydrofolate + Ammonia + CO2 + NADH + H+ (R01221, EC 1.4.1.27). Catalysed by glycine cleavage system P protein (glycine dehydrogenase) subunit 1: STP1_0115; glycine cleavage system P protein (glycine dehydrogenase) subunit 2: STP1_0114; dihydrolipoyl dehydrogenase: STP1_0094, STP1_0978, STP1_2154; glycine cleavage system T protein (aminomethyltransferase): STP1_0116; glycine cleavage system H protein: STP1_1921.
Formate <=> CO2. Formate + NAD+ <=> H+ + CO2 + NADH (R00519, EC 1.17.1.9). Catalysed by formate dehydrogenase: STP1_1322; formate dehydrogenase major subunit: STP1_0790.
Glycolaldehyde <=> Glycolate. Glycolaldehyde + NAD+ + H2O <=> Glycolate + NADH + H+ (R01333, EC 1.2.1.21). Catalysed by lactaldehyde dehydrogenase / glycolaldehyde dehydrogenase: STP1_1006.
Glycolate <=> Glyoxylate. Glycolate + NAD+ <=> Glyoxylate + NADH + H+ (R00717, EC 1.1.1.26). Catalysed by glyoxylate reductase: STP1_2006.
L-Glutamate => L-Glutamine. ATP + L-Glutamate + Ammonia <=> ADP + Orthophosphate + L-Glutamine (R00253, EC 6.3.1.2). Catalysed by glutamine synthetase: STP1_2340.
D-Glycerate => 2-Phospho-D-glycerate. D-Glycerate + ATP <=> 2-Phospho-D-glycerate + ADP (R08572, EC 2.7.1.165). Catalysed by glycerate 2-kinase: STP1_0924, STP1_1829.
Acetate => Acetyl-CoA. ATP + Acetate + CoA <=> AMP + Diphosphate + Acetyl-CoA (R00235, EC 6.2.1.1). Catalysed by acetyl-CoA synthetase: STP1_0296, STP1_1117.
N-Formylderivatives => Formate. Formamide + H2O <=> Formate + Ammonia (R00524, EC 3.5.1.49). Catalysed by formamidase: STP1_1327.

Compounds on the reference map, across all species:
Oxygen; CO2; Ammonia; Pyruvate; Acetyl-CoA; L-Glutamate; 2-Oxoglutarate; Hydrogen peroxide; Acetate; Oxaloacetate; Glycine; Succinate; Glyoxylate; Formate; L-Glutamine; L-Serine; Succinyl-CoA; Propanoyl-CoA; Glycerone phosphate; Butanoyl-CoA; (S)-Malate; Citrate; Glycolate; Hydroxypyruvate; 3-Phospho-D-glycerate; Oxalate; D-Glycerate; Glycolaldehyde; Isocitrate; Oxalyl-CoA; Acetoacetyl-CoA; cis-Aconitate; meso-Tartaric acid; 2-Phospho-D-glycerate; (S)-Methylmalonyl-CoA; Formyl-CoA; Crotonoyl-CoA; Pentanoyl-CoA; (R,R)-Tartaric acid; Dihydroxyfumarate; 2-Phosphoglycolate; 4-Hydroxy-2-oxoglutarate; 2-Hydroxy-3-oxopropanoate; D-Ribulose 1,5-bisphosphate; (R)-Methylmalonyl-CoA; Ethylene glycol; Mesaconate; 3-Ethylmalate; 3-Oxalomalate; 3-Propylmalate; Formyl phosphate; 2-Hydroxy-3-oxoadipate; 2-Hydroxy-3-oxosuccinate; trans-2,3-Epoxysuccinate; (R)-3-Hydroxybutanoyl-CoA; L-threo-3-Methylaspartate; L-Malyl-CoA; L-erythro-3-Methylmalyl-CoA; 2-Methylfumaryl-CoA; N-Formylderivatives; (2S)-Ethylmalonyl-CoA; (2S)-Methylsuccinyl-CoA; (2R)-Ethylmalonyl-CoA; D-Ribulose 1-phosphate

Modules complete in this genome:
Glycine cleavage system (M00621)

Related pathways:
Glycolysis / Gluconeogenesis; Citrate cycle (TCA cycle); Pentose phosphate pathway; Fatty acid degradation; Purine metabolism; Alanine, aspartate and glutamate metabolism; Glycine, serine and threonine metabolism; Pyruvate metabolism; Carbon fixation by Calvin cycle; Vitamin B6 metabolism; Nitrogen metabolism
